Pathway: Integrated stress response (ISR) signaling pathway - Phyllobacterium meliloti
KEGG pathway pmel04156
Organism: Phyllobacterium meliloti (Prokaryotes > Bacteria > Alphaproteobacteria > Phyllobacterium)
Derived from the reference map by orthology, which does not show that the pathway is active here.
Only part of this genome's gene assignments is listed here.
Class: Cellular Processes > Cell growth and death

Genes
* dnaK (LLE53_014945): molecular chaperone DnaK [K04043]
* groL (LLE53_011290): chaperonin GroEL [K04077; EC 5.6.1.7]
